Carbon fixation in photosynthetic organisms - Rhizorhabdus dicambivorans
KEGG pathway rdi00710
Organism: Rhizorhabdus dicambivorans (Prokaryotes > Bacteria > Alphaproteobacteria > Rhizorhabdus)
The steps and any description are KEGG's general ones. This genome's genes are matched to them by orthology.
Class: Metabolism > Energy metabolism

CAM (Crassulacean acid metabolism), dark (module M00168, complete in this genome)
Step 1: Phosphoenolpyruvate + CO2 => Oxaloacetate. Orthophosphate + Oxaloacetate <=> H2O + Phosphoenolpyruvate + CO2 (R00345, EC 4.1.1.31). Catalysed by phosphoenolpyruvate carboxylase: CMV14_02595.
Step 2: Oxaloacetate => (S)-Malate. (S)-Malate + NAD+ <=> Oxaloacetate + NADH + H+ (R00342, EC 1.1.1.37). Catalysed by malate dehydrogenase: mdh (CMV14_08430).

CAM (Crassulacean acid metabolism), light (module M00169, complete in this genome)
Step 1: (S)-Malate <=> Pyruvate + CO2. (S)-Malate + NADP+ <=> Pyruvate + CO2 + NADPH + H+ (R00216, EC 1.1.1.40). Catalysed by malate dehydrogenase (oxaloacetate-decarboxylating)(NADP+): CMV14_01470.
Step 2: Pyruvate => Phosphoenolpyruvate. ATP + Pyruvate + Orthophosphate <=> AMP + Phosphoenolpyruvate + Diphosphate (R00206, EC 2.7.9.1). Catalysed by pyruvate, orthophosphate dikinase: CMV14_10925.

Reductive pentose phosphate cycle (Calvin cycle) (module M00165, partly present)
Step 1: CO2 + D-Ribulose 1,5-bisphosphate => 3-Phospho-D-glycerate. Reaction R00024. No gene is listed for this step.
Step 2: 3-Phospho-D-glycerate => 3-Phospho-D-glyceroyl phosphate. ATP + 3-Phospho-D-glycerate <=> ADP + 3-Phospho-D-glyceroyl phosphate (R01512, EC 2.7.2.3). Catalysed by phosphoglycerate kinase: pgk (CMV14_02730).
Step 3: 3-Phospho-D-glyceroyl phosphate => D-Glyceraldehyde 3-phosphate. D-Glyceraldehyde 3-phosphate + Orthophosphate + NAD+ <=> 3-Phospho-D-glyceroyl phosphate + NADH + H+ (R01061, EC 1.2.1.12). Catalysed by glyceraldehyde 3-phosphate dehydrogenase (phosphorylating): gap (CMV14_02740).
Step 4: D-Glyceraldehyde 3-phosphate <=> Glycerone phosphate (R01015, EC 5.3.1.1). Catalysed by triosephosphate isomerase (TIM): CMV14_23325.
Step 5: D-Glyceraldehyde 3-phosphate + Glycerone phosphate => D-Fructose 1,6-bisphosphate. D-Fructose 1,6-bisphosphate <=> Glycerone phosphate + D-Glyceraldehyde 3-phosphate (R01068, EC 4.1.2.13). Catalysed by fructose-bisphosphate aldolase, class I: CMV14_02715.
Step 6: D-Fructose 1,6-bisphosphate => D-Fructose 6-phosphate. D-Fructose 1,6-bisphosphate + H2O <=> D-Fructose 6-phosphate + Orthophosphate (R00762, EC 3.1.3.11). Catalysed by fructose-1,6-bisphosphatase II / sedoheptulose-1,7-bisphosphatase: glpX (CMV14_15520).
Step 7: D-Fructose 6-phosphate + D-Glyceraldehyde 3-phosphate <=> D-Erythrose 4-phosphate + D-Xylulose 5-phosphate (R01067, EC 2.2.1.1). Catalysed by transketolase: tkt (CMV14_02745).
Step 8: D-Erythrose 4-phosphate + Glycerone phosphate => Sedoheptulose 1,7-bisphosphate. Sedoheptulose 1,7-bisphosphate <=> Glycerone phosphate + D-Erythrose 4-phosphate (R01829, EC 4.1.2.13). Catalysed by fructose-bisphosphate aldolase, class I: CMV14_02715.
Step 9: From the product of step 7: D-Erythrose 4-phosphate + D-Fructose 6-phosphate => Sedoheptulose 7-phosphate + D-Glyceraldehyde 3-phosphate. Sedoheptulose 7-phosphate + D-Glyceraldehyde 3-phosphate <=> D-Erythrose 4-phosphate + D-Fructose 6-phosphate (R08575, EC 2.2.1.2). Catalysed by transaldolase: fsa (CMV14_14100).
Step 10: From the product of step 8: Sedoheptulose 1,7-bisphosphate => Sedoheptulose 7-phosphate. Sedoheptulose 1,7-bisphosphate + H2O <=> Sedoheptulose 7-phosphate + Orthophosphate (R01845, EC 3.1.3.11, 3.1.3.37). Catalysed by fructose-1,6-bisphosphatase II / sedoheptulose-1,7-bisphosphatase: glpX.
Step 11: Sedoheptulose 7-phosphate + D-Glyceraldehyde 3-phosphate <=> D-Ribose 5-phosphate + D-Xylulose 5-phosphate (R01641, EC 2.2.1.1). Catalysed by transketolase: tkt.
Step 12: D-Ribose 5-phosphate <=> D-Ribulose 5-phosphate (R01056, EC 5.3.1.6). Catalysed by ribose 5-phosphate isomerase B: rpiB (CMV14_09185).
Step 13: From the product of step 11: D-Xylulose 5-phosphate => D-Ribulose 5-phosphate. D-Ribulose 5-phosphate <=> D-Xylulose 5-phosphate (R01529, EC 5.1.3.1). Catalysed by ribulose-phosphate 3-epimerase: CMV14_04765.
Step 14: D-Ribulose 5-phosphate => D-Ribulose 1,5-bisphosphate. Reaction R01523. No gene is listed for this step.

Further reactions
Oxaloacetate => Phosphoenolpyruvate. ATP + Oxaloacetate <=> ADP + Phosphoenolpyruvate + CO2 (R00341, EC 4.1.1.49). Catalysed by phosphoenolpyruvate carboxykinase (ATP): CMV14_13740.

Modules complete in this genome
CAM (Crassulacean acid metabolism), dark (M00168)
CAM (Crassulacean acid metabolism), light (M00169)
